7-cyano-7-deazaguanine biosynthesis in Mycolicibacterium doricum

Class: Purine metabolism. Proteins placed by automatic annotation (unreviewed entries).

Member: 6-carboxytetrahydropterin synthase (EC 4.1.2.50). Genes: AWC01_14020 (A0A1X1T2S7)
  7,8-dihydroneopterin 3'-triphosphate + H2O = 6-carboxy-5,6,7,8-tetrahydropterin + triphosphate + acetaldehyde + 2 H(+) [RHEA:27966]
